A KEGG organism pathway
Organism: Schizosaccharomyces osmophilus (fission yeast) (Eukaryotes > Fungi > Ascomycetes > Schizosaccharomycetes)
Projected from a reference pathway through KEGG orthologs, so not all of it need apply to this organism.
Only part of this genome's gene assignments is listed here.

Reaction sequence 1
1. alpha-D-Glucose => alpha-D-Glucose 6-phosphate. ATP + alpha-D-Glucose <=> ADP + alpha-D-Glucose 6-phosphate (R01786, EC 2.7.1.1). Catalysed by hexokinase: hxk1 (SOMG_02076), hxk2 (SOMG_03633).
2. alpha-D-Glucose 6-phosphate <=> D-Glucose 1-phosphate. D-Glucose 1-phosphate <=> alpha-D-Glucose 6-phosphate (R00959, EC 5.4.2.2). Catalysed by phosphoglucomutase: pgm1 (SOMG_02569), pgm2 (SOMG_04959).
3. D-Glucose 1-phosphate <=> UDP-glucose. UTP + D-Glucose 1-phosphate <=> Diphosphate + UDP-glucose (R00289, EC 2.7.7.9). Catalysed by UTP--glucose-1-phosphate uridylyltransferase: ugp1 (SOMG_04175), fyu1 (SOMG_04501).

Reaction sequence 2
1. D-Mannose => D-Mannose 6-phosphate. ATP + D-Mannose <=> ADP + D-Mannose 6-phosphate (R01326, EC 2.7.1.1). Catalysed by hexokinase: hxk1, hxk2.
2. D-Mannose 6-phosphate <=> D-Mannose 1-phosphate (R01818, EC 5.4.2.8). Catalysed by phosphomannomutase: pmm1 (SOMG_04567).
3. D-Mannose 1-phosphate <=> GDP-mannose. GTP + D-Mannose 1-phosphate <=> Diphosphate + GDP-mannose (R00885, EC 2.7.7.13). Catalysed by mannose-1-phosphate guanylyltransferase: mpg2 (SOMG_00612), mpg1 (SOMG_04913).

Reaction sequence 3
1. alpha-D-Galactose => alpha-D-Galactose 1-phosphate. ATP + alpha-D-Galactose <=> ADP + alpha-D-Galactose 1-phosphate (R01092, EC 2.7.1.6). Catalysed by galactokinase: gal1 (SOMG_05070).
2. alpha-D-Galactose 1-phosphate <=> UDP-alpha-D-galactose. UDP-glucose + alpha-D-Galactose 1-phosphate <=> D-Glucose 1-phosphate + UDP-alpha-D-galactose (R00955, EC 2.7.7.12). Catalysed by UDPglucose--hexose-1-phosphate uridylyltransferase: gal7 (SOMG_05072).

Reaction sequence 4 (genes listed for only part of it)
1. D-Fructose 6-phosphate => D-Glucosamine 6-phosphate. L-Glutamine + D-Fructose 6-phosphate <=> L-Glutamate + D-Glucosamine 6-phosphate (R00768, EC 2.6.1.16). Catalysed by glutamine---fructose-6-phosphate transaminase (isomerizing): gfa1 (SOMG_03235).
2. D-Glucosamine 6-phosphate => N-Acetyl-D-glucosamine 6-phosphate. Reaction R02058.
3. N-Acetyl-D-glucosamine 6-phosphate <=> N-Acetyl-alpha-D-glucosamine 1-phosphate. Reaction R08193.
4. N-Acetyl-alpha-D-glucosamine 1-phosphate => UDP-N-acetyl-alpha-D-glucosamine. UTP + N-Acetyl-alpha-D-glucosamine 1-phosphate <=> Diphosphate + UDP-N-acetyl-alpha-D-glucosamine (R00416, EC 2.7.7.23). Catalysed by UDP-N-acetylglucosamine/UDP-N-acetylgalactosamine diphosphorylase: uap1 (SOMG_04030).

Further reactions
* N-Acetyl-alpha-D-galactosamine 1-phosphate <=> UDP-N-acetyl-D-galactosamine. UTP + N-Acetyl-alpha-D-galactosamine 1-phosphate <=> Diphosphate + UDP-N-acetyl-D-galactosamine (R10183, EC 2.7.7.83). Catalysed by UDP-N-acetylglucosamine/UDP-N-acetylgalactosamine diphosphorylase: uap1.
* D-Fructose 6-phosphate <=> D-Mannose 6-phosphate. D-Mannose 6-phosphate <=> D-Fructose 6-phosphate (R00772, EC 5.3.1.8). Catalysed by mannose-6-phosphate isomerase: mpi1 (SOMG_00671).
* UDP-glucose <=> UDP-alpha-D-galactose (R00291, EC 5.1.3.2). Catalysed by UDP-glucose 4-epimerase: uge1 (SOMG_02602), gal10 (SOMG_05071).
* UDP-N-acetyl-alpha-D-glucosamine => Chitin. UDP-N-acetyl-alpha-D-glucosamine + Chitin <=> UDP + Chitin (R02335, EC 2.4.1.16). Catalysed by chitin synthase: chs2 (SOMG_01380), chs1 (SOMG_03383).
* D-Glucosamine => D-Glucosamine 6-phosphate. ATP + D-Glucosamine <=> ADP + D-Glucosamine 6-phosphate (R01961, EC 2.7.1.1). Catalysed by hexokinase: hxk1, hxk2.
* alpha-D-Glucose 6-phosphate <=> beta-D-Fructose 6-phosphate (R02740, EC 5.3.1.9). Catalysed by glucose-6-phosphate isomerase: pgi1 (SOMG_00527).
* alpha-D-Glucose 6-phosphate <=> D-Fructose 6-phosphate (R13199, EC 5.3.1.9). Catalysed by glucose-6-phosphate isomerase: pgi1.
* D-Fructose => D-Fructose 6-phosphate. ATP + D-Fructose <=> ADP + D-Fructose 6-phosphate (R00760, EC 2.7.1.1). Catalysed by hexokinase: hxk1, hxk2.

This pathway is Amino sugar and nucleotide sugar metabolism - Schizosaccharomyces osmophilus (fission yeast).
KEGG pathway som00520
Class: Metabolism > Glycan biosynthesis and metabolism

Modules complete in this genome
* UDP-Glc biosynthesis, Glc => UDP-Glc (M00549)
* UDP-Gal biosynthesis, Gal => UDP-Gal (M00554)
* GDP-Man biosynthesis, Man => GDP-Man (M01015)
* GDP-Man biosynthesis, Fru-6P => GDP-Man (M01000)
